One subsystem of 463014.3 (emmamglass/ProbioticsAndWomensHealth), a genome-scale metabolic model of Bordetella flabilis: 3 reactions and 2 genes.
The model file names no subsystems; reactions are grouped by the subsystem or pathway that their identifiers have in BiGG, VMH, KEGG or MetaCyc, so a group may be only a fragment of its pathway.
Gene identifiers with a prefix, such as bfz:BAU07_09045, appear to be sequence matches in KEGG and can belong to other species.

1. Prephytoene-Diphosphate Synthase, EC 2.5.1.32, 2.5.1.99
   2 Geranylgeranyl diphosphate → PPi + H+ + Prephytoene diphosphate  (cytosol)
   Genes: bfz:BAU07_09045 or azo:azo1883

2. Prephytoene-Diphosphate Synthase, EC 2.5.1.32
   Prephytoene diphosphate ⇌ 15-cis-Phytoene + PPi + H+  (cytosol)
   Genes: bfz:BAU07_09045 or azo:azo1883

3. PSase, EC 2.5.1.32
   Prephytoene diphosphate ⇌ Phytoene + PPi + H+  (cytosol)
   Genes: bfz:BAU07_09045 or azo:azo1883

Subsystem: Carotenoid biosynthesis